cardiolipin biosynthesis III in Pleurocladia lacustris
Subsystem of phaeogem Pleurocladia lacustris, a genome-scale metabolic model of Pleurocladia lacustris. It holds 3 reactions and 5 genes.

1. 3-phosphatidyl-1'-glycerol-3'-phosphate synthase (PHOSPHAGLYPSYN-RXN)
   a CDP-diacylglycerol + sn-glycerol 3-phosphate → CMP + a phosphatidylglycerophosphate + H+  (cytosol)
   Genes: P_lacustris_contig529_11682_1

2. PGP phosphatase (PGPPHOSPHA-RXN)
   a phosphatidylglycerophosphate + H2O → a phosphatidylglycerol + phosphate  (cytosol)
   Genes: (P_lacustris_contig231_6926_1) or (P_lacustris_contig858_15075_1) or (P_lacustris_contig359_9425_1)

3. RXN0-7012
   a phosphatidylethanolamine + a phosphatidylglycerol → a cardiolipin + ethanolamine  (cytosol)
   Genes: P_lacustris_contig94_15801_1